Organism: Ruminobacter amylophilus. Proteins placed by automatic annotation (unreviewed entries).

Sub-pathway: menaquinol from 1,4-dihydroxy-2-naphthoate
Step 1 of 2: 1,4-dihydroxy-2-naphthoate polyprenyltransferase (EC 2.5.1.74). Genes: menA (SAMN02910344_01585, A0A662ZJP5)
  an all-trans-polyprenyl diphosphate + 1,4-dihydroxy-2-naphthoate + H(+) = a 2-demethylmenaquinol + CO2 + diphosphate [RHEA:26478]

Not placed at a step:
Member: 1,4-dihydroxy-2-naphthoyl-CoA synthase (EC 4.1.3.36). Genes: menB (SAMN02910344_01650, A0A662ZIE8)
  2-succinylbenzoyl-CoA + H(+) = 1,4-dihydroxy-2-naphthoyl-CoA + H2O [RHEA:26562]

Pathway: menaquinone biosynthesis (quinol/quinone metabolism) in Ruminobacter amylophilus.
